# Amyotrophic lateral sclerosis - Zalophus californianus (California sea lion) (part 1 of 2)
KEGG pathway zca05014
Organism: Zalophus californianus (California sea lion) (Eukaryotes > Animals > Mammals > Carnivora)
Projected from a reference pathway through KEGG orthologs, so not all of it need apply to this organism.
Class: Human Diseases > Neurodegenerative disease

Amyotrophic lateral sclerosis (ALS) is a neurodegenerative disorder characterized by a progressive degeneration of motor neurons in the brain and spinal cord. In 90% of patients, ALS is sporadic, with no clear genetic linkage. On the other hand, the remaining 10% of cases show familial inheritance, with mutations in SOD1, TDP43(TARDBP), FUS, or C9orf72 genes being the most frequent causes. In spite of such difference, familial ALS and sporadic ALS have similarities in their pathological features. Proposed disease mechanisms contributing to motor neuron degeneration in ALS are: impaired proteostasis, aberrant RNA processing, mitochondrial disfunction and oxidative stress, microglia activation, and axonal dysfunction.

Interactions and regulation (reference wiring, genes placed by orthology):
APAF1 activates CASP9.
CASP9 activates CASP3.
TARDBP inhibits ND1 group (ND1, ND2, ND3, ND4, ND4L, ND5, ND6, NDUFV1, NDUFV2, NDUFV3, NDUFA1, NDUFA2, NDUFA3, COXFA4, COXFA4L2, NDUFA5, NDUFA6, NDUFA7, NDUFA8, NDUFA9, NDUFA10, NDUFAB1, NDUFA11, NDUFA12, NDUFA13, NDUFB1, NDUFB2, NDUFB3, NDUFB4, NDUFB5, NDUFB6, NDUFB7, NDUFB8, NDUFB9, NDUFB10, NDUFB11, NDUFS1, NDUFS2, NDUFS3, NDUFS4, NDUFS5, NDUFS6, NDUFS7, NDUFS8, NDUFC1, NDUFC2, 113914779 [NDUFV2], 113920393 [NDUFV2], 113928501 [NDUFV3], 113908037 [NDUFA1], 113909655 [NDUFA1], 113914078 [NDUFA1], 113917199 [NDUFA1], 113917862 [NDUFA1], 113918892 [NDUFA1], 113920583 [NDUFA1], 113920690 [NDUFA1], 113922818 [NDUFA1], 113929533 [NDUFA1], 113934784 [NDUFA1], 113937435 [NDUFA1], 118356633 [NDUFA1], 118356882 [NDUFA1], 113919327 [NDUFA2], 113911583 [NDUFA3], 113914357 [NDUFA3], 113914893 [NDUFA3], 113922790 [NDUFA3], 113931319 [NDUFA3], 113909155 [NDUFA4], 113911381 [NDUFA4], 113915657 [NDUFA4], 113918704 [NDUFA4], 113931398 [NDUFA4], 113933567 [NDUFA4], 113937504 [NDUFA4], 113938051 [NDUFA4], 113938352 [NDUFA4], 113919925 [NDUFA5], 113923802 [NDUFA5], 113927239 [NDUFA5], 113928925 [NDUFA5], 113911795 [NDUFB1], 113912479 [NDUFB1], 113916205 [NDUFB1], 113925679 [NDUFB1], 118356917 [NDUFB4], 118356796 [NDUFB9], 113911645 [NDUFS4], 113931189 [NDUFS4], 113927778 [NDUFS5], 113937005 [NDUFS5], 113924059 [NDUFC1]).
BCL2L1 has lost its interaction with 113911261 [CYC]/113926974 [CYC].
113911261 [CYC]/113926974 [CYC] activates CASP9.
BAX indirectly activates 113911261 [CYC]/113926974 [CYC].
BAD indirectly activates 113911261 [CYC]/113926974 [CYC].
BCL2 binds SOD1/113927173 [SOD1].
SOD1/113927173 [SOD1] activates Superoxide/Hydrogen peroxide/Peroxynitrite.
SOD1/113927173 [SOD1] inhibits BCL2, TOMM40L/TOMM40/113927554 [TOM40] and VDAC1/113927034 [VDAC1]/113933268 [VDAC1].
SOD1/113927173 [SOD1] indirectly inhibits SDHA group (SDHA, SDHB, SDHC, SDHD, 113908731 [SDHB], 113925738 [SDHB], 113915905 [SDHC], 113927231 [SDHD]) and COX3 group (COX3, COX1, COX2, COX7A2L, 113923759 [COX4], 113930718 [COX4], 113935939 [COX4], 113936988 [COX4], 113910035 [COX5A], 113924373 [COX5B], 113937506 [COX5B], 113911411 [COX6A], 113912698 [COX6A], 113912785 [COX6A], 113922885 [COX6A], 113932138 [COX6A], 113933286 [COX6A], 113937313 [COX6A], 113919493 [COX6B], 113920877 [COX6B], 113922861 [COX6B], 113928873 [COX6B], 113932787 [COX6B], 113933690 [COX6B], 113935658 [COX6B], 113935893 [COX6B], 113936123 [COX6B], 113910988 [COX6C], 113922735 [COX6C], 118356769 [COX6C], 113914679 [COX7A], 113922403 [COX7A], 113925227 [COX7A], 113927616 [COX7A], 113935661 [COX7A], 113936745 [COX7A], 118356054 [COX7A], 118356194 [COX7A], 113914243 [COX7B], 113915131 [COX7B], 113919563 [COX7B], 113925088 [COX7B], 113931503 [COX7B], 118356894 [COX7B], 113908893 [COX7C], 113913901 [COX7C], 113917812 [COX7C], 113924844 [COX7C], 113929849 [COX7C], 113931482 [COX7C], 113938009 [COX7C], 113914501 [COX8], 113923771 [COX8], 113924066 [COX8], 113927572 [COX8], 113932958 [COX8], 113938694 [COX8]).
Superoxide/Hydrogen peroxide/Peroxynitrite inhibits SLC1A2.
BCL2 has lost its interaction with 113911261 [CYC]/113926974 [CYC].
ALS2 binds RAC1/113919987 [RAC1].
ALS2 has lost its interaction with RAB5A.
NOS2 activates Nitric oxide.
PINK1 activates PRKN.
The complex of TBK1 + TANK activates SMCR8 by phosphorylation.
The complex of TBK1 + TANK has lost its interaction with OPTN and SQSTM1.
SQSTM1 has lost its interaction with MAP1LC3C/MAP1LC3B/MAP1LC3A.
OPTN has lost its interaction with MAP1LC3C/MAP1LC3B/MAP1LC3A.
MTOR inhibits the complex of ULK1/ULK2 + ATG13 + RB1CC1 + ATG101 by phosphorylation.
The complex of C9orf72 + WDR41 + SMCR8 activates RAB8A/RAB39B.
RAB1A has lost its interaction with C9orf72.
C9orf72 has lost its interaction with the complex of ULK1/ULK2 + ATG13 + RB1CC1 + ATG101.
AMBRA1 activates the complex of BECN1/BECN2 + PIK3R4 + NRBF2 + PIK3C3 + ATG14 by phosphorylation.
The complex of BECN1/BECN2 + PIK3R4 + NRBF2 + PIK3C3 + ATG14 activates 1-Phosphatidyl-1D-myo-inositol 3-phosphate.
1-Phosphatidyl-1D-myo-inositol 3-phosphate activates WIPI1/WIPI2.
ATG2B/ATG2A binds WIPI1/WIPI2.
SOD1/113927173 [SOD1] inhibits the complex of PSMA6 group (PSMA6, PSMA2, PSMA4, PSMA8, PSMA7, PSMA5, PSMA1, PSMA3, PSMB6, PSMB7, PSMB3, PSMB2, PSMB5, PSMB1, PSMB4, 113927275 [PSMA6], 118356768 [PSMA2], 113937551 [PSMA1]) + PSMC2 group (PSMC2, PSMC1, PSMC4, PSMC6, PSMC3, PSMC5, PSMD2, PSMD1, PSMD3, PSMD9, PSMD12, PSMD11, PSMD6, PSMD7, PSMD13, PSMD4, PSMD14, PSMD8, SEM1, 113931221 [PSMD12], 113926255 [SHFM1]) by phosphorylation.
SOD1/113927173 [SOD1] has lost its interaction with PPP3CB group (PPP3CB, PPP3CC, PPP3CA, PPP3R2, PPP3R1).
SOD1/113927173 [SOD1] inhibits DERL1.
PPP3CB group has lost its interaction with TARDBP.
TARDBP indirectly inhibits the complex of PSMA6 group + PSMC2 group.
The complex of ULK1/ULK2 + ATG13 + ATG101 activates the complex of BECN1/BECN2 + PIK3R4 + NRBF2 + PIK3C3 + ATG14 by phosphorylation.
NCBP1 binds RNA.
NXF1 group (NXF1, 113930239 [NXF], 113930951 [NXF], 113930978 [NXF], 118356537 [NXF]) binds RNA.
ALYREF binds RNA.
NXT2/NXT1 binds RNA.
SRSF3/SRSF7 binds RNA.
The complex of PRKN + HDAC6 activates TARDBP by ubiquitination.
TARDBP has lost its interaction with RNA.
FUS/113934143 [TLS] has lost its interaction with RNA.
ATXN2/ATXN2L has lost its interaction with RNA.
HNRNPA2B1 group (HNRNPA2B1, 113909015 [HNRNPA1_3], 113919767 [HNRNPA1_3], 118356417 [HNRNPA1_3], 118356930 [HNRNPA1_3], 113929170 [HNRNPA2B1]) has lost its interaction with RNA.
L-Glutamate activates GRIA1 group (GRIA1, GRIA2, GRIN1, GRIN2A, GRIN2B, GRIN2C, GRIN2D).
SOD1/113927173 [SOD1] inhibits HSPA5 by phosphorylation.
HSPA5 inhibits ATF6, ERN1 and EIF2AK3 by phosphorylation.
ERN1 activates XBP1 and TRAF2.
TRAF2 activates MAP3K5 and 118355935 [CASP12].
ATF6 induces expression of DDIT3.
EIF2AK3 activates EIF2S1.
EIF2S1 activates ATF4.
ATF4 induces expression of DDIT3.
CHCHD10 has lost its interaction with TARDBP.
VAPB inhibits ATF6 by phosphorylation.
TNF activates TNFRSF1A/TNFRSF1B.
TNFRSF1A/TNFRSF1B activates DAXX.
DAXX activates MAP3K5.
MAP3K5 activates MAP2K3 and MAP2K6 by phosphorylation.
MAP2K6 activates MAPK12 group (MAPK12, MAPK11, MAPK14, MAPK13) by phosphorylation.
MAPK12 group phosphorylates NEFL, NEFM and NEFH.
NEFH inhibits KIF5C group (KIF5C, KIF5B, KIF5A, KLC1, KLC2, KLC4, KLC3).
NEFM inhibits KIF5C group.
NEFL inhibits KIF5C group.
MAP2K3 activates MAPK12 group by phosphorylation.
NOS1 activates Nitric oxide.
NRG1 group (NRG1, NRG2, NRG3, NRG4) has lost its interaction with ERBB4.
Copper activates SOD1/113927173 [SOD1].
SOD1/113927173 [SOD1] activates Hydrogen peroxide.
GPX2 group (GPX2, GPX7, GPX1, GPX6, GPX5, GPX3, GPX8) activates H2O.
CAT activates H2O.
SOD1/113927173 [SOD1] activates Hydroxyl radical.
Hydroxyl radical inhibits NEFL, NEFM and NEFH.
SOD1/113927173 [SOD1] inhibits NEFL.
PRPH binds NEFL, NEFM and NEFH.
SOD1/113927173 [SOD1] inhibits the complex of HAP1 + DCTN1 group (DCTN1, DCTN2, DCTN3, DCTN4, DCTN5, DCTN6, ACTR1A, ACTR1B, ACTR10, 113930318 [ACTR10]) + DNAH2 group (DNAH2, DNAH11, DNAH10, DNAH12, DNAH1, DNAH7, DNAH8, DNAH5, DNAH3, DNAH14, DNAH6, DNAH17, DNALI1, DNAI1, DNAI2, DNAL1, DNAL4).

Genes:
SDHA (113928413): succinate dehydrogenase [ubiquinone] flavoprotein subunit, mitochondrial isoform X1 [K00234; EC 1.3.5.1]
113908731: succinate dehydrogenase [ubiquinone] iron-sulfur subunit, mitochondrial [K00235; EC 1.3.5.1]
113925738: LOW QUALITY PROTEIN: succinate dehydrogenase [ubiquinone] iron-sulfur subunit, mitochondrial-like [K00235; EC 1.3.5.1]
SDHB (113939295): succinate dehydrogenase [ubiquinone] iron-sulfur subunit, mitochondrial [K00235; EC 1.3.5.1]
113915905: succinate dehydrogenase (ubiquinone) cytochrome b560 subunit [K00236]
SDHC (113932312): succinate dehydrogenase cytochrome b560 subunit, mitochondrial [K00236]
SDHD (113913831): succinate dehydrogenase [ubiquinone] cytochrome b small subunit, mitochondrial isoform X1 [K00237]
113927231: succinate dehydrogenase (ubiquinone) membrane anchor subunit [K00237]
113914728: LOW QUALITY PROTEIN: cytochrome b-c1 complex subunit Rieske, mitochondrial-like [K00411; EC 7.1.1.8]
113936090: cytochrome b-c1 complex subunit Rieske, mitochondrial [K00411; EC 7.1.1.8]
CYTB (4355793): cytochrome b [K00412]
113926313: ubiquinol-cytochrome c reductase cytochrome c1 subunit [K00413]
113917309: ubiquinol-cytochrome c reductase core subunit 1 [K00414]
113932530: ubiquinol-cytochrome c reductase core subunit 2 [K00415]
113924949: ubiquinol-cytochrome c reductase subunit 6 [K00416]
113915330: ubiquinol-cytochrome c reductase subunit 7 [K00417]
113916725: ubiquinol-cytochrome c reductase subunit 7 [K00417]
113920996: ubiquinol-cytochrome c reductase subunit 7 [K00417]
113922904: ubiquinol-cytochrome c reductase subunit 7 [K00417]
113929477: ubiquinol-cytochrome c reductase subunit 7 [K00417]
113929909: ubiquinol-cytochrome c reductase subunit 7 [K00417]
113928989: ubiquinol-cytochrome c reductase subunit 8 [K00418]
113912962: ubiquinol-cytochrome c reductase subunit 9 [K00419]
113916653: ubiquinol-cytochrome c reductase subunit 10 [K00420]
113920123: ubiquinol-cytochrome c reductase subunit 10 [K00420]
GPX2 (113908812): glutathione peroxidase 2 [K00432; EC 1.11.1.9]
GPX7 (113913019): glutathione peroxidase 7 [K00432; EC 1.11.1.9]
GPX1 (113918302): glutathione peroxidase 1 [K00432; EC 1.11.1.9]
GPX6 (113926855): glutathione peroxidase 6 isoform X1 [K00432; EC 1.11.1.9]
GPX5 (113926859): epididymal secretory glutathione peroxidase [K00432; EC 1.11.1.9]
GPX3 (113929161): glutathione peroxidase 3 [K00432; EC 1.11.1.9]
GPX8 (113929933): probable glutathione peroxidase 8 isoform X1 [K00432; EC 1.11.1.9]
PIK3C3 (113912886): phosphatidylinositol 3-kinase catalytic subunit type 3 isoform X1 [K00914; EC 2.7.1.137]
APAF1 (113921409): apoptotic protease-activating factor 1 [K02084]
ATP8 (4355789): ATP synthase F0 subunit 8 [K02125]
ATP6 (4355788): ATP synthase F0 subunit 6 [K02126]
113912591: F-type H+-transporting ATPase subunit b [K02127]
ATP5PB (113924798): ATP synthase F(0) complex subunit B1, mitochondrial [K02127]
113924993: F-type H+-transporting ATPase subunit b [K02127]
113929839: F-type H+-transporting ATPase subunit b [K02127]
118356834: F-type H+-transporting ATPase subunit b [K02127]
113911785: F-type H+-transporting ATPase subunit c [K02128]
113912413: F-type H+-transporting ATPase subunit c [K02128]
113916546: F-type H+-transporting ATPase subunit c [K02128]
ATP5MC3 (113919175): ATP synthase F(0) complex subunit C3, mitochondrial [K02128]
ATP5MC2 (113921855): ATP synthase F(0) complex subunit C2, mitochondrial isoform X1 [K02128]
113924510: F-type H+-transporting ATPase subunit c [K02128]
113929199: F-type H+-transporting ATPase subunit c [K02128]
113936755: F-type H+-transporting ATPase subunit c [K02128]
113937717: F-type H+-transporting ATPase subunit c [K02128]
ATP5MC1 (113939560): ATP synthase F(0) complex subunit C1, mitochondrial isoform X1 [K02128]
113910552: F-type H+-transporting ATPase subunit 6 [K02131]
ATP5PF (113916473): ATP synthase-coupling factor 6, mitochondrial isoform X1 [K02131]
113924334: F-type H+-transporting ATPase subunit 6 [K02131]
113925168: F-type H+-transporting ATPase subunit 6 [K02131]
113932917: F-type H+-transporting ATPase subunit 6 [K02131]
113933086: F-type H+-transporting ATPase subunit 6 [K02131]
113934839: F-type H+-transporting ATPase subunit 6 [K02131]
113936225: F-type H+-transporting ATPase subunit 6 [K02131]
ATP5F1A (113912583): ATP synthase subunit alpha, mitochondrial [K02132]
ATP5F1B (113922573): ATP synthase subunit beta, mitochondrial [K02133; EC 7.1.2.2]
ATP5F1D (113917088): LOW QUALITY PROTEIN: ATP synthase subunit delta, mitochondrial [K02134]
ATP5F1E (113938644): ATP synthase subunit epsilon, mitochondrial [K02135]
113916664: F-type H+-transporting ATPase subunit gamma [K02136]
ATP5F1C (113922064): ATP synthase subunit gamma, mitochondrial isoform X1 [K02136]
113931520: F-type H+-transporting ATPase subunit gamma [K02136]
113910274: F-type H+-transporting ATPase subunit O [K02137]
113911305: F-type H+-transporting ATPase subunit O [K02137]
ATP5PO (113918544): ATP synthase subunit O, mitochondrial isoform X1 [K02137]
113919721: F-type H+-transporting ATPase subunit d [K02138]
113920673: F-type H+-transporting ATPase subunit d [K02138]
113921886: F-type H+-transporting ATPase subunit d [K02138]
113922775: F-type H+-transporting ATPase subunit d [K02138]
113924279: F-type H+-transporting ATPase subunit d [K02138]
113929105: F-type H+-transporting ATPase subunit d [K02138]
113930829: F-type H+-transporting ATPase subunit d [K02138]
113931478: F-type H+-transporting ATPase subunit d [K02138]
113937102: F-type H+-transporting ATPase subunit d [K02138]
ATP5PD (113939471): ATP synthase subunit d, mitochondrial [K02138]
118356289: F-type H+-transporting ATPase subunit d [K02138]
118356418: F-type H+-transporting ATPase subunit d [K02138]
118357011: F-type H+-transporting ATPase subunit d [K02138]
118357105: F-type H+-transporting ATPase subunit d [K02138]
118357243: F-type H+-transporting ATPase subunit d [K02138]
BAD (113914539): bcl2-associated agonist of cell death [K02158]
BAX (113935677): apoptosis regulator BAX isoform X1 [K02159]
BCL2 (113912489): apoptosis regulator Bcl-2 isoform X1 [K02161]
CASP3 (113924509): caspase-3 isoform X1 [K02187; EC 3.4.22.56]
COX1 (4355790): cytochrome c oxidase subunit I [K02256; EC 7.1.1.9]
COX2 (4355791): cytochrome c oxidase subunit II [K02261]
COX3 (4355792): cytochrome c oxidase subunit III [K02262]
113923759: cytochrome c oxidase subunit 4 [K02263]
113930718: cytochrome c oxidase subunit 4 [K02263]
113935939: cytochrome c oxidase subunit 4 [K02263]
113936988: cytochrome c oxidase subunit 4 [K02263]
113910035: cytochrome c oxidase subunit 5a [K02264]
113924373: cytochrome c oxidase subunit 5b [K02265]
113937506: cytochrome c oxidase subunit 5b [K02265]
113911411: cytochrome c oxidase subunit 6a [K02266]
113912698: cytochrome c oxidase subunit 6a [K02266]
113912785: cytochrome c oxidase subunit 6a [K02266]
113922885: cytochrome c oxidase subunit 6a [K02266]
113932138: cytochrome c oxidase subunit 6a [K02266]
113933286: cytochrome c oxidase subunit 6a [K02266]
113937313: cytochrome c oxidase subunit 6a [K02266]
113919493: cytochrome c oxidase subunit 6b [K02267]
113920877: cytochrome c oxidase subunit 6b [K02267]
113922861: cytochrome c oxidase subunit 6b [K02267]
113928873: cytochrome c oxidase subunit 6b [K02267]
113932787: cytochrome c oxidase subunit 6b [K02267]
113933690: cytochrome c oxidase subunit 6b [K02267]
113935658: cytochrome c oxidase subunit 6b [K02267]
113935893: cytochrome c oxidase subunit 6b [K02267]
113936123: cytochrome c oxidase subunit 6b [K02267]
113910988: cytochrome c oxidase subunit 6c [K02268]
113922735: cytochrome c oxidase subunit 6c [K02268]
118356769: cytochrome c oxidase subunit 6c [K02268]
113914679: cytochrome c oxidase subunit 7a [K02270]
113922403: cytochrome c oxidase subunit 7a [K02270]
113925227: cytochrome c oxidase subunit 7a [K02270]
113927616: cytochrome c oxidase subunit 7a [K02270]
113935661: cytochrome c oxidase subunit 7a [K02270]
113936745: cytochrome c oxidase subunit 7a [K02270]
COX7A2L (113938347): cytochrome c oxidase subunit 7a [K02270]
118356054: cytochrome c oxidase subunit 7a [K02270]
118356194: cytochrome c oxidase subunit 7a [K02270]
113914243: cytochrome c oxidase subunit 7b [K02271]
113915131: cytochrome c oxidase subunit 7b [K02271]
113919563: cytochrome c oxidase subunit 7b [K02271]
113925088: cytochrome c oxidase subunit 7b [K02271]
113931503: cytochrome c oxidase subunit 7b [K02271]
118356894: cytochrome c oxidase subunit 7b [K02271]
113908893: cytochrome c oxidase subunit 7c [K02272]
113913901: cytochrome c oxidase subunit 7c [K02272]
113917812: cytochrome c oxidase subunit 7c [K02272]
113924844: cytochrome c oxidase subunit 7c [K02272]
113929849: cytochrome c oxidase subunit 7c [K02272]
113931482: cytochrome c oxidase subunit 7c [K02272]
113938009: cytochrome c oxidase subunit 7c [K02272]
113914501: cytochrome c oxidase subunit 8 [K02273]
113923771: cytochrome c oxidase subunit 8 [K02273]
113924066: cytochrome c oxidase subunit 8 [K02273]
113927572: cytochrome c oxidase subunit 8 [K02273]
113932958: cytochrome c oxidase subunit 8 [K02273]
113938694: cytochrome c oxidase subunit 8 [K02273]
DAXX (113927704): death domain-associated protein 6 isoform X1 [K02308]
PSMA1 (113915225): proteasome subunit alpha type-1 [K02725; EC 3.4.25.1]
113937551: proteasome subunit alpha type-1-like [K02725; EC 3.4.25.1]
PSMA2 (113911464): proteasome subunit alpha type-2 [K02726; EC 3.4.25.1]
118356768: proteasome subunit alpha type-2-like [K02726; EC 3.4.25.1]
PSMA3 (113908866): proteasome subunit alpha type-3 [K02727; EC 3.4.25.1]
PSMA4 (113909952): proteasome subunit alpha type-4 [K02728; EC 3.4.25.1]
PSMA5 (113909911): proteasome subunit alpha type-5 [K02729; EC 3.4.25.1]
PSMA6 (113909577): proteasome subunit alpha type-6 isoform X1 [K02730; EC 3.4.25.1]
113927275: proteasome subunit alpha type-6-like [K02730; EC 3.4.25.1]
PSMA8 (113912908): proteasome subunit alpha-type 8 isoform X1 [K02731; EC 3.4.25.1]
PSMA7 (113938523): proteasome subunit alpha type-7 [K02731; EC 3.4.25.1]
PSMB1 (113927447): proteasome subunit beta type-1 isoform X1 [K02732; EC 3.4.25.1]
PSMB2 (113938649): proteasome subunit beta type-2 [K02734; EC 3.4.25.1]
PSMB3 (113939515): proteasome subunit beta type-3 [K02735; EC 3.4.25.1]
PSMB4 (113908589): proteasome subunit beta type-4 [K02736; EC 3.4.25.1]
PSMB5 (113910090): proteasome subunit beta type-5 isoform X1 [K02737; EC 3.4.25.1]
PSMB6 (113939602): proteasome subunit beta type-6 [K02738; EC 3.4.25.1]
PSMB7 (113935070): proteasome subunit beta type-7 [K02739; EC 3.4.25.1]
PSMD2 (113918159): 26S proteasome non-ATPase regulatory subunit 2 [K03028]
PSMD4 (113915839): 26S proteasome non-ATPase regulatory subunit 4 isoform X1 [K03029]
PSMD14 (113919926): 26S proteasome non-ATPase regulatory subunit 14 isoform X1 [K03030]
PSMD8 (113936650): 26S proteasome non-ATPase regulatory subunit 8 [K03031]
PSMD1 (113919696): 26S proteasome non-ATPase regulatory subunit 1 [K03032]
PSMD3 (113908025): 26S proteasome non-ATPase regulatory subunit 3 isoform X1 [K03033]
113931221: 26S proteasome regulatory subunit N5 [K03035]
PSMD12 (113939860): 26S proteasome non-ATPase regulatory subunit 12 [K03035]
PSMD11 (113939837): 26S proteasome non-ATPase regulatory subunit 11 isoform X1 [K03036]
PSMD6 (113917893): 26S proteasome non-ATPase regulatory subunit 6 [K03037]
PSMD7 (113936647): 26S proteasome non-ATPase regulatory subunit 7 [K03038]
PSMD13 (113913999): 26S proteasome non-ATPase regulatory subunit 13 isoform X1 [K03039]
PSMC2 (113911031): 26S proteasome regulatory subunit 7 [K03061]
PSMC1 (113908853): 26S proteasome regulatory subunit 4 [K03062]
PSMC4 (113936636): 26S proteasome regulatory subunit 6B [K03063]
PSMC6 (113910511): 26S proteasome regulatory subunit 10B isoform X1 [K03064]
PSMC3 (113915210): 26S proteasome regulatory subunit 6A [K03065]
PSMC5 (113908104): 26S proteasome regulatory subunit 8 isoform X1 [K03066]
TNF (113927740): tumor necrosis factor [K03156]
TNFRSF1A (113922015): tumor necrosis factor receptor superfamily member 1A [K03158]
TRAF2 (113934602): TNF receptor-associated factor 2 isoform X1 [K03173; EC 2.3.2.27]
EIF2S1 (113909121): eukaryotic translation initiation factor 2 subunit 1 [K03237]
CAT (113915434): catalase [K03781; EC 1.11.1.6]
ND1 (4355794): NADH dehydrogenase subunit 1 [K03878; EC 7.1.1.2]
ND2 (4355795): NADH dehydrogenase subunit 2 [K03879; EC 7.1.1.2]
ND3 (4355796): NADH dehydrogenase subunit 3 [K03880; EC 7.1.1.2]
ND4 (4355797): NADH dehydrogenase subunit 4 [K03881; EC 7.1.1.2]
ND4L (4355798): NADH dehydrogenase subunit 4L [K03882; EC 7.1.1.2]
ND5 (4355799): NADH dehydrogenase subunit 5 [K03883; EC 7.1.1.2]
ND6 (4355800): NADH dehydrogenase subunit 6 [K03884; EC 7.1.1.2]
NDUFS1 (113919936): NADH-ubiquinone oxidoreductase 75 kDa subunit, mitochondrial [K03934; EC 7.1.1.2]
NDUFS2 (113932201): NADH dehydrogenase [ubiquinone] iron-sulfur protein 2, mitochondrial isoform X1 [K03935; EC 7.1.1.2]
NDUFS3 (113913911): NADH dehydrogenase [ubiquinone] iron-sulfur protein 3, mitochondrial [K03936; EC 7.1.1.2]
113911645: NADH dehydrogenase (ubiquinone) Fe-S protein 4 [K03937]
NDUFS4 (113929521): NADH dehydrogenase [ubiquinone] iron-sulfur protein 4, mitochondrial [K03937]
113931189: NADH dehydrogenase (ubiquinone) Fe-S protein 4 [K03937]
113927778: NADH dehydrogenase (ubiquinone) Fe-S protein 5 [K03938]
NDUFS5 (113927801): NADH dehydrogenase [ubiquinone] iron-sulfur protein 5 [K03938]
113937005: NADH dehydrogenase (ubiquinone) Fe-S protein 5 [K03938]
NDUFS6 (113929658): NADH dehydrogenase [ubiquinone] iron-sulfur protein 6, mitochondrial isoform X1 [K03939]
NDUFS7 (113916151): NADH dehydrogenase [ubiquinone] iron-sulfur protein 7, mitochondrial isoform X1 [K03940; EC 7.1.1.2]
NDUFS8 (113914353): NADH dehydrogenase [ubiquinone] iron-sulfur protein 8, mitochondrial [K03941; EC 7.1.1.2]
NDUFV1 (113915204): NADH dehydrogenase [ubiquinone] flavoprotein 1, mitochondrial [K03942; EC 7.1.1.2]
NDUFV2 (113912409): NADH dehydrogenase [ubiquinone] flavoprotein 2, mitochondrial isoform X1 [K03943; EC 7.1.1.2]
113914779: NADH dehydrogenase [ubiquinone] flavoprotein 2, mitochondrial-like [K03943; EC 7.1.1.2]
